Biotin biosynthesis in Candidatus Arthromitus SFB-mouse-Japan

Genome GCF_000270205.1 (Clostridia); 2 of 8 orthologous groups present.

- BioB, Biotin synthase (COG0502; EC 2.8.1.6): SFBM_RS04760 (WP_005805999.1, 369 aa)
  (4R,5S)-dethiobiotin + (sulfur carrier)-SH + 2 reduced [2Fe-2S]-[ferredoxin] + 2 S-adenosyl-L-methionine = (sulfur carrier)-H + biotin + 2 5'-deoxyadenosine + 2 L-methionine + 2 oxidized [2Fe-2S]-[ferredoxin]
- BirA2, Biotin-protein ligase (COG0340; EC 6.3.4.15): SFBM_RS06295 (WP_007441591.1, 253 aa)
  biotin + L-lysyl-[protein] + ATP = N(6)-biotinyl-L-lysyl-[protein] + AMP + diphosphate + H(+)
Not found in this genome: UbiE (COG2226), CypX (COG2124), BioW (COG1424), BioF (COG0156), BioA (COG0161), BioD (COG0132)
